EMBL GEMs Bradyrhizobium lablabi GAS499: Phosphate and sulfur
Organism: Bradyrhizobium lablabi GAS499
8 reactions and 2 genes.
The model file names no subsystems; reactions are grouped by the subsystem or pathway that their identifiers have in BiGG, VMH, KEGG or MetaCyc, so a group may be only a fragment of its pathway.

reaction | equation | compartment | EC | gene rule | PMID
FMN dependent monooxygenase  ethanesulfonate | O2 + Ethanesulfonate + Flavin mononucleotide reduced -> Acetaldehyde + FMN + H+ + H2O + Sulfite | cytosol | - | WP_079545419.1 | -
Sulfite reductase  NADPH2 | 4 H+ + 3 NADPH + Sulfite -> 3 H2O + Hydrogen sulfide + 3 NADP+ | cytosol | 1.8.1.2 | WP_079544511.1 | -
FmnRD dependent monooxygenase  methanesulfonate | Methanesulfonate + O2 + Flavin mononucleotide reduced -> Formaldehyde + FMN + H+ + H2O + Sulfite | cytosol | - | WP_079545419.1 | -
FMN dependent monooxygenase  butanesulfonate | O2 + Butanesulfonate + Flavin mononucleotide reduced -> Butanal + FMN + H+ + H2O + Sulfite | cytosol | - | WP_079545419.1 | -
FMN dependent monooxygenase  hexanesulfonate | O2 + Flavin mononucleotide reduced + Hexanesulfonate -> FMN + H+ + H2O + Sulfite + Hexanal | cytosol | - | WP_079545419.1 | -
FMN dependent monooxygenase  taurine | O2 + Taurine + Flavin mononucleotide reduced -> FMN + H+ + H2O + Sulfite + Aminoacetaldehyde | cytosol | - | WP_079545419.1 | -
FMN dependent monooxygenase  sulfoacetate | O2 + Flavin mononucleotide reduced + Sulfoacetate -> FMN + Glyoxylate + H+ + H2O + Sulfite | cytosol | - | WP_079545419.1 | -
FMN dependent monooxygenase  isethionate | O2 + Flavin mononucleotide reduced + Isethionate -> FMN + Glycolaldehyde + H+ + H2O + Sulfite | cytosol | - | WP_079545419.1 | -

Genes: WP_079545419.1, WP_079544511.1